# Secondary metabolism > terpenoids > carotenoid biosynthesis > xanthophylls

Organism: Setaria italica
Source: MapMan bin assignment (PLAZA 5.0)

Secondary metabolism > terpenoids > carotenoid biosynthesis > xanthophylls > carotenoid hydroxylase activities (5):
- Seita.1G070400
- Seita.1G367300
- Seita.7G209000
- Seita.9G336100
- Seita.9G559200

Secondary metabolism > terpenoids > carotenoid biosynthesis > xanthophylls > violaxanthin de-epoxidase (VDE) (1):
- Seita.7G067200

Secondary metabolism > terpenoids > carotenoid biosynthesis > xanthophylls > zeaxanthin epoxidase (ZEP) (2):
- Seita.7G116400
- Seita.7G116800

Secondary metabolism > terpenoids > carotenoid biosynthesis > xanthophylls > neoxanthin synthase (ABA4) (1):
- Seita.5G087500

Secondary metabolism > terpenoids > carotenoid biosynthesis > xanthophylls > neoxanthin biosynthesis cofactor (NXD1) (1):
Seita.9G204500

Identifier: 9.1.6.2
Parent bin: Secondary metabolism > terpenoids > carotenoid biosynthesis
Child terms with annotated genes: Secondary metabolism > terpenoids > carotenoid biosynthesis > xanthophylls > carotenoid hydroxylase activities (5); Secondary metabolism > terpenoids > carotenoid biosynthesis > xanthophylls > violaxanthin de-epoxidase (VDE) (1); Secondary metabolism > terpenoids > carotenoid biosynthesis > xanthophylls > zeaxanthin epoxidase (ZEP) (2); Secondary metabolism > terpenoids > carotenoid biosynthesis > xanthophylls > neoxanthin synthase (ABA4) (1); Secondary metabolism > terpenoids > carotenoid biosynthesis > xanthophylls > neoxanthin biosynthesis cofactor (NXD1) (1)
